Pathway: ABC transporters - Roseobacter fucihabitans
KEGG pathway rfu02010
Organism: Roseobacter fucihabitans (Prokaryotes > Bacteria > Alphaproteobacteria > Roseobacter)
Projected from a reference pathway through KEGG orthologs, so not all of it need apply to this organism.
Class: Environmental Information Processing > Membrane transport

## Interactions and regulation (reference wiring, genes placed by orthology)
Key: -> activation, -| inhibition, => induced expression, =| repressed expression, --- binding, -+- dissociation, ..> indirect effect, -/- lost interaction, ... state change.
Orthophosphate is linked to the complex of pstB + ROLI_020710 [pstA] + ROLI_020700 [pstC] + sphX/ROLI_043420 [pstS] (relation type not given)
Tungstate is linked to the complex of tupC + tupB + tupA (relation type not given)
Orthophosphoric monoester is linked to the complex of phnC_1/phnC_2 + phnE_1 group (phnE_1, phnE_2, ROLI_020790 [phnE], ROLI_020800 [phnE]) + ptxB/phnD2 (relation type not given)
Taurine is linked to the complex of tauB + ROLI_002850 [tauC] + ROLI_002830 [tauA] (relation type not given)
L-Glutamate/L-Aspartate is linked to the complex of glnQ_1 + gltJ + gltK + gltI_1 (relation type not given)
Spermidine/Putrescine is linked to the complex of potA_2/potA_3/potA_5 + potB_1/potB_2/potB_3 + ydcV_2/ydcV_3/ydcV_4 + potD/spuD_2/ROLI_013740 [potD] (relation type not given)
Thiamine is linked to the complex of thiQ + ROLI_005520 [thiP] + thiB (relation type not given)
Fe3+ is linked to the complex of fbpC2/potA_4 + ROLI_015170 [afuB]/ROLI_017930 [afuB] + futA1/ROLI_017940 [afuA] (relation type not given)
Molybdate is linked to the complex of btuD_3 + modB + modA (relation type not given)
L-Amino acid is linked to the complex of glnQ_2 + yhdY + ROLI_033960 [aapQ] + yhdW (relation type not given)
Putrescine is linked to the complex of ydcV_1 + potA_1 + spuD_1 + potH (relation type not given)
Maltose/Maltodextrin is linked to malK_1 group (malK_1, malK_2, malK_3, ugpC_4, malK_5, btuD_2, msiK, msmX_2, msmX_3, malK_6, malK_7, sugC) (relation type not given)
Betaine/Choline/L-Proline is linked to the complex of gbuA_1/opuAA_1/opuAA_2 + opuAB/ROLI_009640 [proW]/ROLI_041570 [proW] + ROLI_009660 [proX]/ROLI_019660 [proX]/ROLI_041590 [proX] (relation type not given)
Galactose oligosaccharide/Cyclomaltodextrin/Maltodextrin is linked to malK_1 group (relation type not given)
L-Valine/L-Leucine/L-Isoleucine is linked to the complex of livF_1 group (livF_1, livF_2, livF_3, livF_4, livF_5) + btuD_4 group (btuD_4, cysA_1, cysA_2, metN, lptB_1, lptB_3) + ROLI_000780 [livM] group (ROLI_000780 [livM], ROLI_017540 [livM], ROLI_020530 [livM], ROLI_039630 [livM]) + livH_1 group (livH_1, livH_2, livH_3, livH_4, livH_5, livH_7) + braC_1 group (braC_1, braC_2, ROLI_000790 [livK], ROLI_017780 [livK], ROLI_020590 [livK], ROLI_039640 [livK]) (relation type not given)
Melibiose/Raffinose/Isomaltotriose is linked to the complex of btuD_2 group (btuD_2, msiK, msmX_2, msmX_3, malK_6, malK_7, sugC) + ngcG + lacF_1 + ROLI_010110 [msmE] (relation type not given)
Mannitol/D-Sorbitol is linked to the complex of malK_1 group + dasC_1/dasC_3 + sugA_1/sugA_3 + ROLI_007540 [smoE]/ROLI_041500 [smoE] (relation type not given)
Glycine/L-Alanine/L-Glutamine is linked to livF_7 (relation type not given)
Urea is linked to the complex of livF_6 + lptB_2/ROLI_011260 [urtD] + ROLI_031340 [urtC] + livH_6 + amiC_2 (relation type not given)
Sucrose/Maltose/alpha,alpha-Trehalose is linked to the complex of ROLI_028480 [aglE] + malK_4 group (malK_4, btuD_2, msiK, msmX_2, msmX_3, malK_6, malK_7, sugC) + ROLI_028460 [aglG] + lacF_3 (relation type not given)
alpha,alpha-Trehalose/Maltose is linked to the complex of malK_2 group (malK_1, malK_2, malK_3, ugpC_4, malK_5) + ROLI_013410 [thuE] (relation type not given)
Glutathione is linked to gsiC_2 (relation type not given)
Cellobiose is linked to btuD_2 group (relation type not given)
alpha-1,5-L-Arabinobiose/alpha-1,5-L-Arabinotriose/alpha-1,5-L-Arabinotetraose is linked to btuD_2 group (relation type not given)
Chitobiose is linked to btuD_2 group (relation type not given)
Phospholipid is linked to the complex of mkl + mlaE + ROLI_001840 [mlaC] + ROLI_017680 [mlaD] (relation type not given)
D-Glucose/D-Mannose is linked to btuD_2 group (relation type not given)
Adenosine/Inosine/Uridine is linked to the complex of tmpC/ROLI_033820 [bmpA]/ROLI_035010 [bmpA] + rfuD/ROLI_033810 [nupC]/ROLI_035040 [nupC] + rbsA_3/mglA/rbsA_8 + ROLI_006800 [nupB]/ROLI_033800 [nupB]/ROLI_035030 [nupB] (relation type not given)
D-Xylose is linked to the complex of frcA_4 + xylH_1 + ROLI_017310 [xylF] (relation type not given)
AI-2/D-Ribose/D-Xylose is linked to the complex of rbsA_1 group (rbsA_1, frcA_1, rbsA_2, rbsA_4, rbsA_5) + alsC_1 group (alsC_1, alsC_2, alsC_3, rbsC_2, lsrD_1, araH_1) + xypA group (xypA, ROLI_000170 [rbsB], ROLI_003620 [rbsB], ROLI_015880 [rbsB]) (relation type not given)
D-Fructose is linked to the complex of frcA_3 + frcC + frcB (relation type not given)
D-Rhamnose is linked to the complex of rbsA_7 + lsrD_3 + araH_2 + lsrB_2 (relation type not given)
Xylitol is linked to rbsC_1 (relation type not given)
sn-Glycerol 3-phosphate is linked to the complex of ugpC_2/ugpC_3/msmX_4 + lacG_1/lacG_2/araQ + melD_3/ugpA_1/lacF_4 + ugpB_1/ugpB_2/ugpB_3 (relation type not given)
myo-Inositol is linked to ROLI_003340 [iatP] (relation type not given)
Glycerol is linked to the complex of msmX_1 + dasC_2 + melD_1 + ROLI_017090 [glpV] + ugpC_1 (relation type not given)

## Genes
tupA (ROLI_016620): (GenBank) Tungstate-binding protein TupA [K05772]
tupB (ROLI_016600): (GenBank) Tungstate uptake system permease protein TupB [K05773]
tupC (ROLI_016610): (GenBank) Tungstate uptake system ATP-binding protein TupC [K06857; EC 7.3.2.6]
ROLI_002830: hypothetical protein [K15551]
ROLI_002850: hypothetical protein [K15552]
tauB (ROLI_002840): (GenBank) Taurine import ATP-binding protein TauB [K10831; EC 7.6.2.7]
modA (ROLI_016380): (GenBank) Molybdate-binding protein ModA [K02020]
modB (ROLI_016370): (GenBank) Molybdenum transport system permease protein ModB [K02018]
btuD_3 (ROLI_016360): (GenBank) Vitamin B12 import ATP-binding protein BtuD [K02017; EC 7.3.2.5]
futA1 (ROLI_015180): (GenBank) Iron uptake protein A1 [K02012]
ROLI_017940: hypothetical protein [K02012]
ROLI_015170: hypothetical protein [K02011]
ROLI_017930: hypothetical protein [K02011]
fbpC2 (ROLI_012580): (GenBank) Fe(3+) ions import ATP-binding protein FbpC 2 [K02010; EC 7.2.2.7]
potA_4 (ROLI_017920): (GenBank) Spermidine/putrescine import ATP-binding protein PotA [K02010; EC 7.2.2.7]
thiB (ROLI_005510): (GenBank) Thiamine-binding periplasmic protein [K02064]
ROLI_005520: hypothetical protein [K02063]
thiQ (ROLI_005530): (GenBank) Thiamine import ATP-binding protein ThiQ [K02062; EC 7.6.2.15]
potD (ROLI_010390): (GenBank) Spermidine/putrescine-binding periplasmic protein [K11069]
ROLI_013740: hypothetical protein [K11069]
spuD_2 (ROLI_018200): (GenBank) Putrescine-binding periplasmic protein SpuD [K11069]
ydcV_2 (ROLI_010420): (GenBank) Inner membrane ABC transporter permease protein YdcV [K11070]
ydcV_3 (ROLI_013760): (GenBank) Inner membrane ABC transporter permease protein YdcV [K11070]
ydcV_4 (ROLI_018210): (GenBank) Inner membrane ABC transporter permease protein YdcV [K11070]
potB_1 (ROLI_010410): (GenBank) Spermidine/putrescine transport system permease protein PotB [K11071]
potB_2 (ROLI_013750): (GenBank) Spermidine/putrescine transport system permease protein PotB [K11071]
potB_3 (ROLI_018220): (GenBank) Spermidine/putrescine transport system permease protein PotB [K11071]
potA_2 (ROLI_010400): (GenBank) Spermidine/putrescine import ATP-binding protein PotA [K11072; EC 7.6.2.11]
potA_3 (ROLI_013770): (GenBank) Spermidine/putrescine import ATP-binding protein PotA [K11072; EC 7.6.2.11]
potA_5 (ROLI_018230): (GenBank) Spermidine/putrescine import ATP-binding protein PotA [K11072; EC 7.6.2.11]
spuD_1 (ROLI_000560): (GenBank) Putrescine-binding periplasmic protein SpuD [K11073]
ydcV_1 (ROLI_000590): (GenBank) Inner membrane ABC transporter permease protein YdcV [K11074]
potH (ROLI_000580): (GenBank) Putrescine transport system permease protein PotH [K11075]
potA_1 (ROLI_000570): (GenBank) Spermidine/putrescine import ATP-binding protein PotA [K11076; EC 7.6.2.16]
ROLI_009660: hypothetical protein [K02002]
ROLI_019660: hypothetical protein [K02002]
ROLI_041590: hypothetical protein [K02002]
ROLI_009640: hypothetical protein [K02001]
opuAB (ROLI_019670): (GenBank) Glycine betaine transport system permease protein OpuAB [K02001]
ROLI_041570: hypothetical protein [K02001]
gbuA_1 (ROLI_009650): (GenBank) Glycine betaine/carnitine transport ATP-binding protein GbuA [K02000; EC 7.6.2.9]
opuAA_1 (ROLI_019680): (GenBank) Glycine betaine transport ATP-binding protein OpuAA [K02000; EC 7.6.2.9]
opuAA_2 (ROLI_041580): (GenBank) Glycine betaine transport ATP-binding protein OpuAA [K02000; EC 7.6.2.9]
malK_1 (ROLI_007570): (GenBank) Maltose/maltodextrin import ATP-binding protein MalK [K10111; EC 7.5.2.-]
malK_2 (ROLI_010160): (GenBank) Maltose/maltodextrin import ATP-binding protein MalK [K10111; EC 7.5.2.-]
malK_3 (ROLI_017480): (GenBank) Maltose/maltodextrin import ATP-binding protein MalK [K10111; EC 7.5.2.-]
ugpC_4 (ROLI_027130): (GenBank) sn-glycerol-3-phosphate import ATP-binding protein UgpC [K10111; EC 7.5.2.-]
malK_5 (ROLI_041470): (GenBank) Maltose/maltodextrin import ATP-binding protein MalK [K10111; EC 7.5.2.-]
btuD_2 (ROLI_013880): (GenBank) Vitamin B12 import ATP-binding protein BtuD [K10112; EC 7.5.2.-]
msiK (ROLI_016320): (GenBank) Diacetylchitobiose uptake system ATP-binding protein MsiK [K10112; EC 7.5.2.-]
msmX_2 (ROLI_032330): (GenBank) Oligosaccharides import ATP-binding protein MsmX [K10112; EC 7.5.2.-]
msmX_3 (ROLI_035260): (GenBank) Oligosaccharides import ATP-binding protein MsmX [K10112; EC 7.5.2.-]
malK_6 (ROLI_042550): (GenBank) Maltose/maltodextrin import ATP-binding protein MalK [K10112; EC 7.5.2.-]
malK_7 (ROLI_043080): (GenBank) Maltose/maltodextrin import ATP-binding protein MalK [K10112; EC 7.5.2.-]
sugC (ROLI_043090): (GenBank) Trehalose import ATP-binding protein SugC [K10112; EC 7.5.2.-]
ROLI_010110: hypothetical protein [K10117]
lacF_1 (ROLI_010120): (GenBank) Lactose transport system permease protein LacF [K10118]
ngcG (ROLI_010130): (GenBank) Diacetylchitobiose uptake system permease protein NgcG [K10119]
ROLI_007540: hypothetical protein [K10227]
ROLI_041500: hypothetical protein [K10227]
sugA_1 (ROLI_007550): (GenBank) Trehalose transport system permease protein SugA [K10228]
sugA_3 (ROLI_041490): (GenBank) Trehalose transport system permease protein SugA [K10228]
dasC_1 (ROLI_007560): (GenBank) Diacetylchitobiose uptake system permease protein DasC [K10229]
dasC_3 (ROLI_041480): (GenBank) Diacetylchitobiose uptake system permease protein DasC [K10229]
ROLI_028480: hypothetical protein [K10232]
lacF_3 (ROLI_028470): (GenBank) Lactose transport system permease protein LacF [K10233]
ROLI_028460: hypothetical protein [K10234]
malK_4 (ROLI_028440): (GenBank) Maltose/maltodextrin import ATP-binding protein MalK [K10235]
ROLI_013410: hypothetical protein [K10236]
ROLI_001840: hypothetical protein [K07323]
ROLI_017680: hypothetical protein [K02067]
mlaE (ROLI_012790): (GenBank) Intermembrane phospholipid transport system permease protein MlaE [K02066]
mkl (ROLI_012780): (GenBank) putative ribonucleotide transport ATP-binding protein mkl [K02065]
tmpC (ROLI_006820): (GenBank) Membrane lipoprotein TmpC [K07335]
ROLI_033820: Purine-binding protein [K07335]
ROLI_035010: hypothetical protein [K07335]
ROLI_006800: hypothetical protein [K23535]
ROLI_033800: hypothetical protein [K23535]
ROLI_035030: hypothetical protein [K23535]
rfuD (ROLI_006790): (GenBank) putative riboflavin import permease protein RfuD [K23536]
ROLI_033810: hypothetical protein [K23536]
ROLI_035040: hypothetical protein [K23536]
rbsA_3 (ROLI_006810): (GenBank) Ribose import ATP-binding protein RbsA [K23537]
mglA (ROLI_033790): (GenBank) Galactose/methyl galactoside import ATP-binding protein MglA [K23537]
rbsA_8 (ROLI_035020): (GenBank) Ribose import ATP-binding protein RbsA [K23537]
ROLI_000170: hypothetical protein [K10439]
ROLI_003620: hypothetical protein [K10439]
xypA (ROLI_013420): (GenBank) Xylitol-binding protein [K10439]
ROLI_015880: hypothetical protein [K10439]
alsC_1 (ROLI_000190): (GenBank) D-allose transport system permease protein AlsC [K10440]
alsC_2 (ROLI_003630): (GenBank) D-allose transport system permease protein AlsC [K10440]
alsC_3 (ROLI_003640): (GenBank) D-allose transport system permease protein AlsC [K10440]
rbsC_2 (ROLI_013440): (GenBank) Ribose import permease protein RbsC [K10440]
lsrD_1 (ROLI_013450): (GenBank) Autoinducer 2 import system permease protein LsrD [K10440]
araH_1 (ROLI_015870): (GenBank) L-arabinose transport system permease protein AraH [K10440]
rbsA_1 (ROLI_000180): (GenBank) Ribose import ATP-binding protein RbsA [K10441; EC 7.5.2.7]
frcA_1 (ROLI_003330): (GenBank) Fructose import ATP-binding protein FrcA [K10441; EC 7.5.2.7]
rbsA_2 (ROLI_003650): (GenBank) Ribose import ATP-binding protein RbsA [K10441; EC 7.5.2.7]
rbsA_4 (ROLI_013460): (GenBank) Ribose import ATP-binding protein RbsA [K10441; EC 7.5.2.7]
rbsA_5 (ROLI_015860): (GenBank) Ribose import ATP-binding protein RbsA [K10441; EC 7.5.2.7]
ROLI_017310: hypothetical protein [K10543]
xylH_1 (ROLI_017320): (GenBank) Xylose transport system permease protein XylH [K10544]
frcA_4 (ROLI_017330): (GenBank) Fructose import ATP-binding protein FrcA [K10545; EC 7.5.2.10]
frcB (ROLI_017130): (GenBank) Fructose import binding protein FrcB [K10552]
frcC (ROLI_017140): (GenBank) Fructose import permease protein FrcC [K10553]
frcA_3 (ROLI_017150): (GenBank) Fructose import ATP-binding protein FrcA [K10554]
lsrB_2 (ROLI_027580): (GenBank) Autoinducer 2-binding protein LsrB [K10559]
araH_2 (ROLI_027600): (GenBank) L-arabinose transport system permease protein AraH [K10560]
lsrD_3 (ROLI_027610): (GenBank) Autoinducer 2 import system permease protein LsrD [K10561]
rbsA_7 (ROLI_027590): (GenBank) Ribose import ATP-binding protein RbsA [K10562; EC 7.5.2.-]
rbsC_1 (ROLI_000200): (GenBank) Ribose import permease protein RbsC [K17206]
ROLI_003340: hypothetical protein [K17209]
ROLI_017090: hypothetical protein [K17321]
melD_1 (ROLI_017050): (GenBank) Melibiose/raffinose/stachyose import permease protein MelD [K17322]
dasC_2 (ROLI_017060): (GenBank) Diacetylchitobiose uptake system permease protein DasC [K17323]
msmX_1 (ROLI_017030): (GenBank) Oligosaccharides import ATP-binding protein MsmX [K17324]
ugpC_1 (ROLI_017040): (GenBank) sn-glycerol-3-phosphate import ATP-binding protein UgpC [K17325]
ugpB_1 (ROLI_018020): (GenBank) sn-glycerol-3-phosphate-binding periplasmic protein UgpB [K05813]
ugpB_2 (ROLI_018070): (GenBank) sn-glycerol-3-phosphate-binding periplasmic protein UgpB [K05813]
ugpB_3 (ROLI_037880): (GenBank) sn-glycerol-3-phosphate-binding periplasmic protein UgpB [K05813]
melD_3 (ROLI_018030): (GenBank) Melibiose/raffinose/stachyose import permease protein MelD [K05814]
ugpA_1 (ROLI_018080): (GenBank) sn-glycerol-3-phosphate transport system permease protein UgpA [K05814]
lacF_4 (ROLI_037870): (GenBank) Lactose transport system permease protein LacF [K05814]
lacG_1 (ROLI_018040): (GenBank) Lactose transport system permease protein LacG [K05815]
lacG_2 (ROLI_018090): (GenBank) Lactose transport system permease protein LacG [K05815]
araQ (ROLI_037860): (GenBank) L-arabinose transport system permease protein AraQ [K05815]
ugpC_2 (ROLI_018010): (GenBank) sn-glycerol-3-phosphate import ATP-binding protein UgpC [K05816; EC 7.6.2.10]
ugpC_3 (ROLI_018100): (GenBank) sn-glycerol-3-phosphate import ATP-binding protein UgpC [K05816; EC 7.6.2.10]
msmX_4 (ROLI_037890): (GenBank) Oligosaccharides import ATP-binding protein MsmX [K05816; EC 7.6.2.10]
sphX (ROLI_020690): (GenBank) Protein SphX [K02040]
ROLI_043420: hypothetical protein [K02040]
ROLI_020700: hypothetical protein [K02037]
ROLI_020710: hypothetical protein [K02038]
pstB (ROLI_020720): (GenBank) Phosphate import ATP-binding protein PstB [K02036; EC 7.3.2.1]
ptxB (ROLI_017960): (GenBank) putative phosphite transport system-binding protein PtxB [K02044]
phnD2 (ROLI_020780): (GenBank) putative ABC transporter phosphonate/phosphite binding protein PhnD2 [K02044]
phnE_1 (ROLI_017980): (GenBank) Phosphate-import permease protein PhnE [K02042]
phnE_2 (ROLI_017990): (GenBank) Phosphate-import permease protein PhnE [K02042]
ROLI_020790: hypothetical protein [K02042]
ROLI_020800: hypothetical protein [K02042]
phnC_1 (ROLI_017970): (GenBank) Phosphate-import ATP-binding protein PhnC [K02041; EC 7.3.2.2]
phnC_2 (ROLI_020770): (GenBank) Phosphate-import ATP-binding protein PhnC [K02041; EC 7.3.2.2]
gltI_1 (ROLI_027680): (GenBank) Glutamate/aspartate import solute-binding protein [K10001]
gltK (ROLI_027660): (GenBank) Glutamate/aspartate import permease protein GltK [K10002]
gltJ (ROLI_027670): (GenBank) Glutamate/aspartate import permease protein GltJ [K10003]
glnQ_1 (ROLI_027650): (GenBank) Glutamine transport ATP-binding protein GlnQ [K10004; EC 7.4.2.1]
yhdW (ROLI_033970): (GenBank) Putative amino-acid ABC transporter-binding protein YhdW [K09969]
ROLI_033960: hypothetical protein [K09970]
yhdY (ROLI_033950): (GenBank) Inner membrane amino-acid ABC transporter permease protein YhdY [K09971]
glnQ_2 (ROLI_033940): (GenBank) Glutamine transport ATP-binding protein GlnQ [K09972; EC 7.4.2.1]
ROLI_000790: hypothetical protein [K01999]
braC_1 (ROLI_017520): (GenBank) Leucine-, isoleucine-, valine-, threonine-, and alanine-binding protein [K01999]
ROLI_017780: hypothetical protein [K01999]
ROLI_020590: hypothetical protein [K01999]
braC_2 (ROLI_026730): (GenBank) Leucine-, isoleucine-, valine-, threonine-, and alanine-binding protein [K01999]
ROLI_039640: Leu/Ile/Val-binding protein [K01999]
livH_1 (ROLI_000760): (GenBank) High-affinity branched-chain amino acid transport system permease protein LivH [K01997]
livH_2 (ROLI_017530): (GenBank) High-affinity branched-chain amino acid transport system permease protein LivH [K01997]
livH_3 (ROLI_017770): (GenBank) High-affinity branched-chain amino acid transport system permease protein LivH [K01997]
livH_4 (ROLI_020540): (GenBank) High-affinity branched-chain amino acid transport system permease protein LivH [K01997]
livH_5 (ROLI_026750): (GenBank) High-affinity branched-chain amino acid transport system permease protein LivH [K01997]
livH_7 (ROLI_039620): (GenBank) High-affinity branched-chain amino acid transport system permease protein LivH [K01997]
ROLI_000780: hypothetical protein [K01998]
ROLI_017540: hypothetical protein [K01998]
ROLI_020530: hypothetical protein [K01998]
btuD_4 (ROLI_026720): (GenBank) Vitamin B12 import ATP-binding protein BtuD [K01995]
ROLI_039630: hypothetical protein [K01998]
cysA_1 (ROLI_000740): (GenBank) Sulfate/thiosulfate import ATP-binding protein CysA [K01995]
cysA_2 (ROLI_017550): (GenBank) Sulfate/thiosulfate import ATP-binding protein CysA [K01995]
metN (ROLI_017750): (GenBank) Methionine import ATP-binding protein MetN [K01995]
lptB_1 (ROLI_020580): (GenBank) Lipopolysaccharide export system ATP-binding protein LptB [K01995]
lptB_3 (ROLI_039600): (GenBank) Lipopolysaccharide export system ATP-binding protein LptB [K01995]
livF_1 (ROLI_000800): (GenBank) High-affinity branched-chain amino acid transport ATP-binding protein LivF [K01996]
livF_2 (ROLI_017560): (GenBank) High-affinity branched-chain amino acid transport ATP-binding protein LivF [K01996]
livF_3 (ROLI_017740): (GenBank) High-affinity branched-chain amino acid transport ATP-binding protein LivF [K01996]
livF_4 (ROLI_020560): (GenBank) High-affinity branched-chain amino acid transport ATP-binding protein LivF [K01996]
livF_5 (ROLI_026740): (GenBank) High-affinity branched-chain amino acid transport ATP-binding protein LivF [K01996]
livF_7 (ROLI_039610): (GenBank) High-affinity branched-chain amino acid transport ATP-binding protein LivF [K11958]
amiC_2 (ROLI_031360): (GenBank) Aliphatic amidase expression-regulating protein [K11959]
livH_6 (ROLI_031350): (GenBank) High-affinity branched-chain amino acid transport system permease protein LivH [K11960]
ROLI_031340: hypothetical protein [K11961]
ROLI_011260: hypothetical protein [K11962]
lptB_2 (ROLI_031330): (GenBank) Lipopolysaccharide export system ATP-binding protein LptB [K11962]
livF_6 (ROLI_031320): (GenBank) High-affinity branched-chain amino acid transport ATP-binding protein LivF [K11963]
gsiC_2 (ROLI_014440): (GenBank) Glutathione transport system permease protein GsiC [K13890]
oppA (ROLI_037160): (GenBank) Periplasmic oligopeptide-binding protein [K13893]
